Pyruvate oxidation in Pontibacillus chungwhensis HN14

Genome GCF_030166655.1 (Bacilli); 4 of 10 orthologous groups present.

- AcoB, Pyruvate/2-oxoglutarate/acetoin dehydrogenase complex, dehydrogenase (E1) component, beta subunit (COG0022; EC 1.2.4.1): QNI29_RS09145 (WP_231416196.1, 325 aa), QNI29_RS12965 (WP_231416929.1, 331 aa), QNI29_RS14050 (WP_231417130.1, 327 aa)
- AceF, Pyruvate/2-oxoglutarate dehydrogenase complex, dihydrolipoamide acyltransferase (E2) component (COG0508; EC 2.3.1.12): QNI29_RS03720 (WP_231418540.1, 441 aa), QNI29_RS09150 (WP_231416197.1, 429 aa), QNI29_RS12960 (WP_231416928.1, 414 aa), QNI29_RS14045 (WP_231417129.1, 431 aa)
- AcoA, TPP-dependent pyruvate or acetoin dehydrogenase subunit alpha (COG1071; EC 1.2.4.1): QNI29_RS09140 (WP_231416195.1, 359 aa), QNI29_RS12970 (WP_231416930.1, 356 aa), QNI29_RS14055 (WP_231417594.1, 314 aa)
- PflD, Pyruvate-formate lyase (COG1882; EC 2.3.1.54): QNI29_RS13875 (WP_231417099.1, 751 aa)
Not found in this genome: PorA (COG0674), PorB (COG1013), PorG (COG1014), PorD (COG1144), AceE (COG2609), PDC1 (COG3961)
